Organism: Ruminiclostridium hungatei. Proteins placed by automatic annotation (unreviewed entries).

Sub-pathway: (S)-lactate from pyruvate
Step 1 of 1: L-lactate dehydrogenase (EC 1.1.1.27). Genes: ldh_2 (CLHUN_20330, A0A1V4SJE6), ldh_1 (CLHUN_05470, A0A1V4SP28)
  (S)-lactate + NAD(+) = pyruvate + NADH + H(+) [RHEA:23444]

Pathway: pyruvate fermentation to lactate (fermentation) in Ruminiclostridium hungatei.
